# Chromatin organisation > DNA methylation > RNA-independent DNA methylation > DNA methyltransferase (MET)

Organism: Oryza alta
Source: MapMan bin assignment (PLAZA 5.0)

Genes assigned to this bin (4):
GWHGAZTO027142 GWHGAZTO042326 GWHGAZTO077019 GWHGAZTO089978

Identifier: 12.5.2.2
Parent bin: Chromatin organisation > DNA methylation > RNA-independent DNA methylation
